# Secondary metabolism > phenolics > flavonoid biosynthesis > flavanones > chalcone isomerase

Organism: Fragaria vesca
Source: MapMan bin assignment (PLAZA 5.0)

Genes assigned to this bin (2):
- FvH4_7g20870
- FvH4_7g25890

Identifier: 9.2.2.3.1
Parent bin: Secondary metabolism > phenolics > flavonoid biosynthesis > flavanones
